Organism: Davidia involucrata
Source: MapMan bin assignment (PLAZA 5.0)

Genes assigned to this bin (3):
- Dinv06526
- Dinv19933
- Dinv38684

MapMan bin: Vesicle trafficking > endocytic trafficking > Retromer-mediated protein recycling > Retromer complex > component VPS29
Identifier: 22.4.2.1.2
Parent bin: Vesicle trafficking > endocytic trafficking > Retromer-mediated protein recycling > Retromer complex
